galactolipid biosynthesis I

Organism: Corchorus capsularis
Source: CcapsularisCyc enzyme list, placed on PMN pathways by enzyme name (computationally predicted pathway/genome database)

Identifier: PWY-401
Synonyms: galactosylglyceride biosynthesis I; glycosylglyceride biosynthesis
Pathway class: Glycolipid Biosynthesis
Evidence in the reference record: computational

Summary (from the reference record of this pathway):
General Info Phosphoglycerides (phospholipids) are major membrane lipids found in nature which have phosphate as their hydrophilic heads. In contrast, the plant plastid (including chloroplast) membrane only has phosphoglycerides as a minor constituent. Instead, glycosylglycerides (glycolipids) are the main membrane lipids, which have sugars as their hydrophilic heads. There are three important glycosylglycerides: monogalactosyldiacylglycerol (MGDG), digalactosyldiacylglycerol (DGDG), and sulfoquinovosyldiacylglycerol (SQDG, see sulfolipid biosynthesis). Both MGDG and DGDG have galactose as the sugar group and are also known as galactolipids. SQDG has sulfoquinovose as the sugar group and is thus known as sulfolipid. All these glycosylglycerides are synthesized within the chloroplast using diacylglycerol (DAG) as the substrate. In plants, DAG and DAG-derived glycosylglycerides are classified as either prokaryotic or eukaryotic. The prokaryotic pathway uses fatty acids synthesized de novo in plastids. Because of the substrate specificity of plastid acyltransferases, the DAG pool made from the prokaryotic pathway has 16-carbon fatty acids at the sn-2 position of glycerol backbone, and 18-carbon at the sn-1 position. The C18/C16 structure is similar to that of cyanobacteria glycerolipids and is called prokaryotic. In the eukaryotic pathway, fatty acids synthesized in plastids are exported to cytosol, and are used in endoplasmic reticulum for the synthesis of DAG. Because of the substrate specificity of ER isozyme acyltransferases, the DAG pool is highly enriched with 18-carbon fatty acids at sn-1 and sn-2 positions. The C18/C18 structure is only found in eukaryotic lipids, and is thus called eukaryotic. About this pathway In Arabidopsis, MGD1 and DGD1 are responsible for the bulk of MGDG and DGDG biosynthesis, respectively. MGD2, MGD3 and DGD2 are of conditional importance in glycolipid biosynthesis when the plants are under phosphate deprivation. In addition to MGDG and DGDG, under certain circumstances, plants can synthesize higher galactosylated forms of galactoglycerolipids by a galactolipid:galactolipid galactosyltransferase (GGGT). The GGGT activity is not detectable in plants under normal growth conditions. Since GGGT activity also generates a DAG molecule, by providing DAG, it is postulated to be involved in remodeling of MGDG or triacylglycerol biosynthesis in extreme conditions.

Reaction steps:
1. UDP-α-D-galactose + a 1,2-diacyl-sn-glycerol => a 1,2-diacyl-3-O-(β-D-galactopyranosyl)-sn-glycerol + UDP + H+ (EC 2.4.1.46; 2.4.1.46-RXN)
   enzyme: monogalactosyldiacylglycerol synthase, encoded by CCACVL1_23437, CCACVL1_17418
2. 2 1,2-diacyl-3-O-(β-D-galactopyranosyl)-sn-glycerol => a 1,2-diacyl-sn-glycerol + a 1,2-diacyl-3-O-[β-D-galactosyl-(1→6)-β-D-galactosyl]-sn-glycerol (EC 2.4.1.184; RXN-1226)
   no enzyme is linked to this step in the database
3. a 1,2-diacyl-3-O-(β-D-galactopyranosyl)-sn-glycerol + a 1,2-diacyl-3-O-[β-D-galactosyl-(1→6)-β-D-galactosyl]-sn-glycerol => a trigalactosyldiacylglycerol + a 1,2-diacyl-sn-glycerol (EC 2.4.1.184; RXN-9721)
   no enzyme is linked to this step in the database
4. a 1,2-diacyl-3-O-(β-D-galactopyranosyl)-sn-glycerol + a trigalactosyldiacylglycerol => a tetragalactosyldiacylglycerol + a 1,2-diacyl-sn-glycerol (EC 2.4.1.184; RXN-16635)
   no enzyme is linked to this step in the database
5. UDP-α-D-galactose + a 1,2-diacyl-3-O-(β-D-galactopyranosyl)-sn-glycerol => an α,β-digalactosyldiacylglycerol + UDP + H+ (EC 2.4.1.241; RXN-1225)
   enzyme: digalactosyldiacylglycerol synthase, encoded by CCACVL1_27924, CCACVL1_14241, CCACVL1_11894
   follows step 1

Genes (5): CCACVL1_23437, CCACVL1_17418, CCACVL1_27924, CCACVL1_14241, CCACVL1_11894
